A KEGG organism pathway
Organism: Anopheles stephensi (Asian malaria mosquito) (Eukaryotes > Animals > Insects > Diptera)
The steps and any description are KEGG's general ones. This genome's genes are matched to them by orthology.

[Reaction sequence 1]
1) L-Glutamate => gamma-L-Glutamyl-L-cysteine. ATP + L-Glutamate + L-Cysteine <=> ADP + Orthophosphate + gamma-L-Glutamyl-L-cysteine (R00894, EC 6.3.2.2). Catalysed by glutamate---cysteine ligase catalytic subunit: Gclc (118505641); glutamate---cysteine ligase regulatory subunit: Gclm (118503946).
2) gamma-L-Glutamyl-L-cysteine => Glutathione. ATP + gamma-L-Glutamyl-L-cysteine + Glycine <=> ADP + Orthophosphate + Glutathione (R00497, EC 6.3.2.3). Catalysed by glutathione synthase: 118511275.

[Further reactions]
* gamma-L-Glutamyl-L-cysteine => L-Cysteine + 5-Oxoproline. gamma-L-Glutamyl-L-cysteine <=> 5-Oxoproline + L-Cysteine (R02743, EC 4.3.2.9). Catalysed by gamma-glutamylcyclotransferase: 118504882.
* 5-Oxoproline => L-Glutamate. ATP + 5-Oxoproline + 2 H2O <=> ADP + Orthophosphate + L-Glutamate (R00251, EC 3.5.2.9). Catalysed by 5-oxoprolinase (ATP-hydrolysing): 118505614.
* Glutathione => Glutathione disulfide. Hydrogen peroxide + 2 Glutathione <=> Glutathione disulfide + 2 H2O (R00274, EC 1.11.1.9). Catalysed by glutathione peroxidase: 118506395, 118506396.
* Glutathione => Cys-Gly + L-Glutamate. Glutathione + H2O <=> Cys-Gly + L-Glutamate (R00494, EC 3.4.19.13). Catalysed by gamma-glutamyltranspeptidase / glutathione hydrolase / leukotriene-C4 hydrolase: 118508359, 118511011, 118512225.
* Cys-Gly => Glycine + L-Cysteine. Cys-Gly + H2O <=> L-Cysteine + Glycine (R00899, EC 3.4.11.1, 3.4.11.2). Catalysed by leucyl aminopeptidase: Dip-B (118505808); aminopeptidase N: 118503806, 118506173, 118506638, 118506639, 118506878, superdeath (118507521), 118507528, 118512258, 118512315, 118513317, 118517712; cytosol aminopeptidase: 118502407, 118506563, 118514097, 118516394.
* Glutathione + L-Amino acid => (5-L-Glutamyl)-L-amino acid + Cys-Gly. Glutathione + L-Amino acid <=> Cys-Gly + (5-L-Glutamyl)-L-amino acid (R01262, EC 2.3.2.2). Catalysed by gamma-glutamyltranspeptidase / glutathione hydrolase / leukotriene-C4 hydrolase: 118508359, 118511011, 118512225.
* (5-L-Glutamyl)-L-amino acid <=> 5-Oxoproline + L-Amino acid (R03749, EC 4.3.2.9). Catalysed by gamma-glutamylcyclotransferase: 118504882.
* Glutathione => Glutathione disulfide. Lipid hydroperoxide + 2 Glutathione <=> Lipid + Glutathione disulfide + 2 H2O (R03167, EC 1.11.1.12). Catalysed by phospholipid-hydroperoxide glutathione peroxidase: 118517422.
* RX + Glutathione => R-S-Glutathione. RX + Glutathione <=> Halide + R-S-Glutathione (R03522, EC 2.5.1.18). Catalysed by glutathione S-transferase: 118502999, 118503000, GstD11 (118503001), 118503002, 118503003, 118503004, 118503123, 118503124, 118503126, 118503127, 118503128, 118503895, 118504242, 118506978, 118510034, 118510840, 118512550, 118512551, 118512552, 118512553, 118512554, 118512555, 118512907, 118512913, 118513164, 118513198, gfzf (118514783), 118516655, 118517494; prostaglandin-H2 D-isomerase / glutathione transferase: GstS1 (118507916).
* R-S-Glutathione => R-S-Cysteinylglycine + L-Glutamate. R-S-Glutathione + H2O <=> R-S-Cysteinylglycine + L-Glutamate (R03916, EC 2.3.2.2). Catalysed by gamma-glutamyltranspeptidase / glutathione hydrolase / leukotriene-C4 hydrolase: 118508359, 118511011, 118512225.
* R-S-Cysteinylglycine => S-Substituted L-cysteine + Glycine. R-S-Cysteinylglycine + H2O <=> S-Substituted L-cysteine + Glycine (R04951, EC 3.4.11.1, 3.4.11.2). Catalysed by leucyl aminopeptidase: Dip-B; aminopeptidase N: 118503806, 118506173, 118506638, 118506639, 118506878, superdeath, 118507528, 118512258, 118512315, 118513317, 118517712; cytosol aminopeptidase: 118502407, 118506563, 118514097, 118516394.
* Glutathione <=> Cys-Gly + 5-Oxoproline (R11861, EC 4.3.2.7). Catalysed by glutathione-specific gamma-glutamylcyclotransferase: 118505243, 118506733, 118517171.
* Glutathione => Glutathione disulfide. 2 Glutathione + ROOH <=> Glutathione disulfide + H2O + ROH (R12578, EC 1.11.1.27). Catalysed by peroxiredoxin 6: Prx6a (118514211).
* Spermidine => Spermine. S-Adenosylmethioninamine + Spermidine <=> 5'-Methylthioadenosine + Spermine (R02869, EC 2.5.1.22). Catalysed by spermine synthase: Sms (118509365).
* Tryparedoxin => Tryparedoxin disulfide. 2'-Deoxyribonucleoside diphosphate + Tryparedoxin disulfide + H2O <=> Ribonucleoside diphosphate + Tryparedoxin (R08363, EC 1.17.4.1). Catalysed by ribonucleoside-diphosphate reductase subunit M1: RnrL (118511057); ribonucleoside-diphosphate reductase subunit M2: RnrS (118513289).
* Trypanothione => Trypanothione disulfide. 2'-Deoxyribonucleoside diphosphate + Trypanothione disulfide + H2O <=> Ribonucleoside diphosphate + Trypanothione (R08364, EC 1.17.4.1). Catalysed by ribonucleoside-diphosphate reductase subunit M1: RnrL; ribonucleoside-diphosphate reductase subunit M2: RnrS.
* NADP+ => NADPH. Isocitrate + NADP+ <=> 2-Oxoglutarate + CO2 + NADPH + H+ (R00267, EC 1.1.1.42). Catalysed by isocitrate dehydrogenase: 118504760, Idh (118514265).
* NADP+ => NADPH. 6-Phospho-D-gluconate + NADP+ <=> D-Ribulose 5-phosphate + CO2 + NADPH + H+ (R01528, EC 1.1.1.44). Catalysed by 6-phosphogluconate dehydrogenase: Pgd (118503010).
* NADP+ => NADPH. beta-D-Glucose 6-phosphate + NADP+ <=> D-Glucono-1,5-lactone 6-phosphate + NADPH + H+ (R02736, EC 1.1.1.363, 1.1.1.49). Catalysed by glucose-6-phosphate 1-dehydrogenase: Zw (118504727).
* L-Ornithine => Putrescine. L-Ornithine <=> Putrescine + CO2 (R00670, EC 4.1.1.17). Catalysed by ornithine decarboxylase: 118503047, 118503134, 118503135, 118503136, 118503394, 118503396, 118509905.
* Putrescine => Spermidine. S-Adenosylmethioninamine + Putrescine <=> 5'-Methylthioadenosine + Spermidine (R01920, EC 2.5.1.16). Catalysed by spermidine synthase: SpdS (118507976).
* Cadaverine => Aminopropylcadaverine. S-Adenosylmethioninamine + Cadaverine <=> 5'-Methylthioadenosine + Aminopropylcadaverine (R08359, EC 2.5.1.16). Catalysed by spermidine synthase: SpdS.

The pathway described above: Glutathione metabolism - Anopheles stephensi (Asian malaria mosquito)
KEGG pathway aste00480
Class: Metabolism > Metabolism of other amino acids

[Modules complete in this genome]
* Glutathione biosynthesis, glutamate => glutathione (M00118)
